A KEGG organism pathway
Organism: Thermotoga maritima MSB8 (Prokaryotes > Bacteria > Thermotogota > Thermotoga)
Derived from the reference map by orthology, which does not show that the pathway is active here.

Reactions
  L-Glutamate <=> Ammonia + 2-Oxoglutarate. L-Glutamate + NAD+ + H2O <=> 2-Oxoglutarate + Ammonia + NADH + H+ (R00243, EC 1.4.1.3). Catalysed by glutamate dehydrogenase (NAD(P)+): Tmari_1018.
  L-Glutamate <=> Ammonia + 2-Oxoglutarate. L-Glutamate + NADP+ + H2O <=> 2-Oxoglutarate + Ammonia + NADPH + H+ (R00248, EC 1.4.1.13, 1.4.1.3). Catalysed by glutamate dehydrogenase (NAD(P)+): Tmari_1018; glutamate synthase (NADPH) small chain: Tmari_1649, Tmari_1224.
  L-Glutamine + 2-Oxoglutarate => L-Glutamate. 2 L-Glutamate + NADP+ <=> L-Glutamine + 2-Oxoglutarate + NADPH + H+ (R00114, EC 1.4.1.13). Catalysed by glutamate synthase (NADPH) small chain: Tmari_1649, Tmari_1224.
  L-Glutamate => L-Glutamine. ATP + L-Glutamate + Ammonia <=> ADP + Orthophosphate + L-Glutamine (R00253, EC 6.3.1.2). Catalysed by glutamine synthetase: Tmari_0945.
  L-Glutamine => Ammonia + L-Glutamate. L-Glutamine + H2O <=> L-Glutamate + Ammonia (R00256, EC 3.5.1.2, 6.3.5.5). Catalysed by carbamoyl-phosphate synthase large subunit: Tmari_0554; carbamoyl-phosphate synthase small subunit: Tmari_0555; phosphoribosylformylglycinamidine synthase subunit PurQ / glutaminase: Tmari_1250.
  L-Glutamine => Carbamoyl phosphate. 2 ATP + L-Glutamine + HCO3- + H2O <=> 2 ADP + Orthophosphate + L-Glutamate + Carbamoyl phosphate (R00575, EC 6.3.5.5). Catalysed by carbamoyl-phosphate synthase large subunit: Tmari_0554; carbamoyl-phosphate synthase small subunit: Tmari_0555.
  L-Glutamine => D-Glucosamine 6-phosphate. L-Glutamine + D-Fructose 6-phosphate <=> L-Glutamate + D-Glucosamine 6-phosphate (R00768, EC 2.6.1.16). Catalysed by glutamine---fructose-6-phosphate transaminase (isomerizing): Tmari_0814, Tmari_0146.
  L-Glutamine => 5-Phosphoribosylamine. 5-Phosphoribosylamine + Diphosphate + L-Glutamate <=> L-Glutamine + 5-Phospho-alpha-D-ribose 1-diphosphate + H2O (R01072, EC 2.4.2.14). Catalysed by amidophosphoribosyltransferase: Tmari_1252.
  L-Aspartate <=> Oxaloacetate. L-Aspartate + 2-Oxoglutarate <=> Oxaloacetate + L-Glutamate (R00355, EC 2.6.1.1). Catalysed by aspartate aminotransferase: Tmari_1706, Tmari_1260.
  L-Aspartate => Fumarate. L-Aspartate <=> Fumarate + Ammonia (R00490, EC 4.3.1.1). Catalysed by aspartate ammonia-lyase: Tmari_0441.
  L-Aspartate => N6-(1,2-Dicarboxyethyl)-AMP. GTP + IMP + L-Aspartate <=> GDP + Orthophosphate + N6-(1,2-Dicarboxyethyl)-AMP (R01135, EC 6.3.4.4). Catalysed by adenylosuccinate synthase: Tmari_1102.
  N6-(1,2-Dicarboxyethyl)-AMP => Fumarate. N6-(1,2-Dicarboxyethyl)-AMP <=> Fumarate + AMP (R01083, EC 4.3.2.2). Catalysed by adenylosuccinate lyase: Tmari_1101.
  L-Aspartate => N-Carbamoyl-L-aspartate. Carbamoyl phosphate + L-Aspartate <=> Orthophosphate + N-Carbamoyl-L-aspartate (R01397, EC 2.1.3.2). Catalysed by aspartate carbamoyltransferase: Tmari_1651.
  L-Aspartate => N-(L-Arginino)succinate. ATP + L-Citrulline + L-Aspartate <=> AMP + Diphosphate + N-(L-Arginino)succinate (R01954, EC 6.3.4.5). Catalysed by argininosuccinate synthase: Tmari_1789.
  N-(L-Arginino)succinate => Fumarate. N-(L-Arginino)succinate <=> Fumarate + L-Arginine (R01086, EC 4.3.2.1). Catalysed by argininosuccinate lyase: Tmari_1790.

This pathway is Alanine, aspartate and glutamate metabolism - Thermotoga maritima MSB8.
KEGG pathway tmm00250
Class: Metabolism > Amino acid metabolism
